Organism: Anaerobutyricum hallii. Proteins placed by automatic annotation (unreviewed entries).

Sub-pathway: biotin from 7,8-diaminononanoate
Step 2 of 2: biotin synthase (EC 2.8.1.6). Genes: bioB (EHLA_2505, A0A285PTW6), bioB (DW833_11110, A0A414B400)
  (4R,5S)-dethiobiotin + (sulfur carrier)-SH + 2 reduced [2Fe-2S]-[ferredoxin] + 2 S-adenosyl-L-methionine = (sulfur carrier)-H + biotin + 2 5'-deoxyadenosine + 2 L-methionine + 2 oxidized [2Fe-2S]-[ferredoxin] [RHEA:22060]

Pathway: biotin biosynthesis (cofactor biosynthesis) in Anaerobutyricum hallii.
